Organism: Mus musculus (translated from human by orthology)
Evidence: text mining, prediction, high-throughput screens or automatic expansion of pathway diagrams; not curated as such by hand

Text-mined or predicted regulation:
1. Transcription factors without a cited paper, each regulates transcription of [this gene product]: Cebpa, Ctcf, E2f1, Egr1, Esr1, Ets1, Fos, Foxa1, Gata2, Hnf4a, Mitf, Prdm14, Tp53 [PAZAR, DoRothEA confidence D]; Gata3 [JASPAR, PAZAR, DoRothEA confidence C]; Tal1, Tfap2c [HOCOMOCO, PAZAR, DoRothEA confidence C]

Target: Pi16
Identifier: Q9ET66
Protein name: Peptidase inhibitor 16